Integrated stress response (ISR) signaling pathway - Flavobacterium agricola
KEGG pathway fag04156
Organism: Flavobacterium agricola (Prokaryotes > Bacteria > Bacteroidota > Flavobacterium)
Genes are placed on KEGG's reference pathway by orthology. The organism may not use every step.
Only part of this genome's gene assignments is listed here.
Class: Cellular Processes > Cell growth and death

Genes
dnaK (K5I29_05455): molecular chaperone DnaK [K04043]
groL (K5I29_08650): chaperonin GroEL [K04077; EC 5.6.1.7]
